Organism: Denitrovibrio acetiphilus DSM 12809. Proteins placed by automatic annotation (unreviewed entries).

Sub-pathway: alpha-ribazole from 5,6-dimethylbenzimidazole
Step 1 of 2: nicotinate-nucleotide--dimethylbenzimidazole phosphoribosyltransferase (EC 2.4.2.21). Genes: cobT (Dacet_0148, D4H1X6)
  5,6-dimethylbenzimidazole + nicotinate beta-D-ribonucleotide = alpha-ribazole 5'-phosphate + nicotinate + H(+) [RHEA:11196]

Pathway: alpha-ribazole biosynthesis (nucleoside biosynthesis) in Denitrovibrio acetiphilus DSM 12809.
